MapMan bin: Lipid metabolism > phytosterol biosynthesis > plant sterol pathway > obtusifoliol 14-alpha demethylase
Species: Calamus simplicifolius
Database: MapMan bin assignment (PLAZA 5.0)
Identifier: 5.5.1.2
Parent bin: Lipid metabolism > phytosterol biosynthesis > plant sterol pathway

Genes assigned to this bin (1):
- CALSI_Maker00039926
